UDP-alpha-D-glucuronate biosynthesis in Cellulomonas hominis

Class: Nucleotide-sugar biosynthesis. Proteins placed by automatic annotation (unreviewed entries).

Sub-pathway: UDP-alpha-D-glucuronate from UDP-alpha-D-glucose
Step 1 of 1: UDP-glucose 6-dehydrogenase (EC 1.1.1.22). Genes: CHO01_04110 (A0A511F7V4), CHO01_24500 (A0A511FFG6)
  UDP-alpha-D-glucose + 2 NAD(+) + H2O = UDP-alpha-D-glucuronate + 2 NADH + 3 H(+) [RHEA:23596]
